MapMan bin: Photosynthesis > photophosphorylation > chlororespiration > NADH dehydrogenase-like (NDH) complex > subcomplex A > component NdhI
Species: Trifolium pratense
Database: MapMan bin assignment (PLAZA 5.0)
Identifier: 1.1.8.1.2.2
Parent bin: Photosynthesis > photophosphorylation > chlororespiration > NADH dehydrogenase-like (NDH) complex > subcomplex A

Genes assigned to this bin (1):
- TPR.G38950
